L-phenylalanine biosynthesis in Octadecabacter arcticus 238

Class: Amino-acid biosynthesis. Proteins placed by automatic annotation (unreviewed entries).

Sub-pathway: phenylpyruvate from prephenate
Step 1 of 1: prephenate dehydratase (EC 4.2.1.51). Genes: OA238_c36230 (M9RN23)
  prephenate + H(+) = 3-phenylpyruvate + CO2 + H2O [RHEA:21648]
